One subsystem of AGORA2 Parabacteroides sp D13, a genome-scale metabolic model of Parabacteroides sp D13, version 2.01: 30 reactions and 12 genes.
Reactions are grouped by the subsystem they have in other AGORA2 strains.

1. 3-deoxy-D-manno-octulosonic-acid 8-phosphate synthease, reversible, EC 2.5.1.55
   D-Arabinose 5-phosphate + H2O + Phosphoenolpyruvate <=> 3-Deoxy-D-manno-octulosonate 8-phosphate + phosphate  (cytoplasm)
   Genes: 563193.3.peg.3845

2. 3-deoxy-manno-octulosonate-8-phosphatase, EC 3.1.3.45
   H2O + 3-Deoxy-D-manno-octulosonate 8-phosphate => 3-Deoxy-D-manno-2-octulosonate + phosphate  (cytoplasm)
   Genes: 563193.3.peg.4341

3. 3-deoxy-manno-octulosonate cytidylyltransferase, EC 2.7.7.38
   CTP + 3-Deoxy-D-manno-2-octulosonate => CMP-3-deoxy-D-manno-octulosonate + Diphosphate  (cytoplasm)
   Genes: 563193.3.peg.2624 or 563193.3.peg.3588

4. 3-deoxy-D-manno-octulosonic acid transferase, EC 2.4.99.13
   CMP-3-deoxy-D-manno-octulosonate + KDO-lipid IV(A) <=> CMP + H+ + KDO(2)-lipid IV(A)  (cytoplasm)
   Genes: 563193.3.peg.2918

5. Endotoxin Synthesis (lauroyl transferase), EC 2.3.1.-
   Dodecanoyl-ACP (n-C12:0ACP) + KDO(2)-lipid IV(A) => acyl carrier protein + KDO(2)-lipid IV(A) with laurate  (cytoplasm)
   Genes: 563193.3.peg.4028

6. Endotoxin Synthesis (myristoyl transferase), EC 2.3.1.-
   KDO(2)-lipid IV(A) with laurate + Myristoyl-ACP (n-C14:0ACP) => acyl carrier protein + KDO(2)-lipid (A)  (cytoplasm)

7. heptosyltransferase I (LPS core synthesis), EC 2.4.1.-
   ADP-L-glycero-D-manno-heptose + KDO(2)-lipid (A) => ADP + H+ + heptosyl-kdo2-lipidA  (cytoplasm)

8. heptosyltransferase II (LPS core synthesis), EC 2.4.1.-
   ADP-L-glycero-D-manno-heptose + heptosyl-kdo2-lipidA => ADP + H+ + heptosyl-heptosyl-kdo2-lipidA  (cytoplasm)

9. LPS heptose kinase I (LPS core synthesis), EC 2.7.1.166
   ATP + heptosyl-heptosyl-kdo2-lipidA => ADP + H+ + phospho-heptosyl-heptosyl-kdo2-lipidA  (cytoplasm)

10. heptosyltransferase III (LPS core synthesis), EC 2.4.1.-
   ADP-L-glycero-D-manno-heptose + phospho-heptosyl-heptosyl-kdo2-lipidA => ADP + H+ + heptosyl-phospho-heptosyl-heptosyl-kdo2-lipidA  (cytoplasm)

11. LPS heptose kinase II (LPS core synthesis), EC 2.7.1.167
   ATP + heptosyl-phospho-heptosyl-heptosyl-kdo2-lipidA => ADP + H+ + phospho-heptosyl-phospho-heptosyl-heptosyl-kdo2-lipidA  (cytoplasm)

12. 3-deoxy-D-manno-octulosonic acid transferase III (LPS core biosynthesis), EC 2.4.99.12
   CMP-3-deoxy-D-manno-octulosonate + phospho-heptosyl-phospho-heptosyl-heptosyl-kdo2-lipidA => CMP + H+ + kdo-phospho-heptosyl-phospho-heptosyl-heptosyl-kdo2-lipidA  (cytoplasm)

13. rhamnosyltransferase I (LPS core biosynthesis), EC 2.4.1.-
   dTDP-L-rhamnose + kdo-phospho-heptosyl-phospho-heptosyl-heptosyl-kdo2-lipidA => dTDP + H+ + inner core oligosaccharide lipid A (E coli)  (cytoplasm)

14. glucosyltransferase I (LPS core synthesis), EC 2.4.1.-
   inner core oligosaccharide lipid A (E coli) + UDPglucose => glucosyl-inner core oligosaccharide lipid A + H+ + UDP  (cytoplasm)

15. galactosyltransferase I (LPS core synthesis), EC 2.4.1.-
   glucosyl-inner core oligosaccharide lipid A + UDPglucose => galactosyl-glucosyl-inner core oligosaccharide lipid A + H+ + UDP  (cytoplasm)

16. glucosyltransferase II (LPS core synthesis), EC 2.4.1.-
   galactosyl-glucosyl-inner core oligosaccharide lipid A + UDPglucose => glucosyl-galactosyl-glucosyl-inner core oligosaccharide lipid A + H+ + UDP  (cytoplasm)

17. glucosyltransferase III (LPS core synthesis), EC 2.4.1.-
   glucosyl-galactosyl-glucosyl-inner core oligosaccharide lipid A + UDPglucose => glucosyl-glucosyl-galactosyl-glucosyl-inner core oligosaccharide lipid A + H+ + UDP  (cytoplasm)

18. heptosyltransferase IV (LPS core synthesis), EC 2.4.1.56
   ADP-L-glycero-D-manno-heptose + glucosyl-glucosyl-galactosyl-glucosyl-inner core oligosaccharide lipid A => ADP + core oligosaccharide lipid A + H+  (cytoplasm)

19. 3-deoxy-D-manno-octulosonic acid transferase, EC 2.4.99.12
   CMP-3-deoxy-D-manno-octulosonate + 2,3,23-Tetrakis(beta-hydroxymyristoyl)-D-glucosaminyl-1,6-beta-D-glucosamine 1,4-bisphosphate => CMP + H+ + KDO-lipid IV(A)  (cytoplasm)
   Genes: 563193.3.peg.2918

20. sedoheptulose 7-phosphate isomerase (reversible), EC 5.3.1.-
   Sedoheptulose 7-phosphate <=> D-Glycero-D-manno-heptose 7-phosphate  (cytoplasm)

21. D-glycero-D-manno-heptose 7-phosphate kinase, EC 2.7.1.167, 2.7.7.70
   ATP + D-Glycero-D-manno-heptose 7-phosphate => ADP + D-Glycero-D-manno-heptose 1,7-bisphosphate + H+  (cytoplasm)

22. D-glycero-D-manno-heptose 1,7-bisphosphate phosphatase, EC 3.1.3.82, 3.1.3.83
   D-Glycero-D-manno-heptose 1,7-bisphosphate + H2O => D-Glycero-D-manno-heptose 1-phosphate + phosphate  (cytoplasm)

23. D-glycero-D-manno-hepose 1-phosphate adenyltransferase, EC 2.7.1.167, 2.7.7.70
   ATP + D-Glycero-D-manno-heptose 1-phosphate + H+ => ADP-D-glycero-D-manno-heptose + Diphosphate  (cytoplasm)

24. ADP-D-glycero-D-manno-heptose epimerase, EC 5.1.3.20
   ADP-D-glycero-D-manno-heptose => ADP-L-glycero-D-manno-heptose  (cytoplasm)

25. dTDP-4-dehydrorhamnose reductase, reversible, EC 1.1.1.133
   dTDP-4-dehydro-6-deoxy-L-mannose(2-) + H+ + NADPH <=> dTDP-L-rhamnose + NADP+  (cytoplasm)
   Genes: 563193.3.peg.3345 or 563193.3.peg.3476

26. UDP-3-O-acetylglucosamine deacetylase, EC 3.5.1.108
   H2O + UDP-3-O-(3-hydroxytetradecanoyl)-N-acetylglucosamine => Acetate + UDP-3-O-(3-hydroxytetradecanoyl)-D-glucosamine  (cytoplasm)

27. UDP-3-O-(3-hydroxymyristoyl)glucosamine acyltransferase, EC 2.3.1.191
   (R)-3-Hydroxytetradecanoyl-[acyl-carrier protein] + UDP-3-O-(3-hydroxytetradecanoyl)-D-glucosamine => acyl carrier protein + H+ + UDP-2,3-bis(3-hydroxytetradecanoyl)glucosamine  (cytoplasm)
   Genes: 563193.3.peg.3057

28. Lipid A disaccaride synthase, EC 2.4.1.182
   2,3-Bis(3-hydroxytetradecanoyl)-beta-D-glucosaminyl 1-phosphate + UDP-2,3-bis(3-hydroxytetradecanoyl)glucosamine => H+ + Lipid A Disaccharide + UDP  (cytoplasm)
   Genes: 563193.3.peg.3593

29. Tetraacyldisaccharide 4kinase, EC 2.7.1.130
   ATP + Lipid A Disaccharide => ADP + H+ + 2,3,23-Tetrakis(beta-hydroxymyristoyl)-D-glucosaminyl-1,6-beta-D-glucosamine 1,4-bisphosphate  (cytoplasm)
   Genes: 563193.3.peg.727

30. UDP-sugar hydrolase, EC 3.6.1.45
   H2O + UDP-2,3-bis(3-hydroxytetradecanoyl)glucosamine => 2 H+ + 2,3-Bis(3-hydroxytetradecanoyl)-beta-D-glucosaminyl 1-phosphate + UMP  (cytoplasm)
   Genes: 563193.3.peg.3548

Genes: 563193.3.peg.2918, 563193.3.peg.4028, 563193.3.peg.2624, 563193.3.peg.3588, 563193.3.peg.4341, 563193.3.peg.3845, 563193.3.peg.3593, 563193.3.peg.3345, 563193.3.peg.3476, 563193.3.peg.727, 563193.3.peg.3057, 563193.3.peg.3548

Subsystem: Lipopolysaccharide biosynthesis